L-arginine biosynthesis in Edaphobacter modestus

Class: Amino-acid biosynthesis. Proteins placed by automatic annotation (unreviewed entries).

Sub-pathway: N(2)-acetyl-L-ornithine from L-glutamate
Step 1 of 4: amino-acid N-acetyltransferase (EC 2.3.1.1); glutamate N-acetyltransferase (EC 2.3.1.35). Genes: argJ (BDD14_1048, A0A4Q7YS11)
  L-glutamate + acetyl-CoA = N-acetyl-L-glutamate + CoA + H(+) [RHEA:24292]
  N(2)-acetyl-L-ornithine + L-glutamate = N-acetyl-L-glutamate + L-ornithine [RHEA:15349]
Step 2 of 4: acetylglutamate kinase (EC 2.7.2.8). Genes: argB (BDD14_0365, A0A4Q7YQI0)
  N-acetyl-L-glutamate + ATP = N-acetyl-L-glutamyl 5-phosphate + ADP [RHEA:14629]
Step 3 of 4: N-acetyl-gamma-glutamyl-phosphate reductase (EC 1.2.1.38). Genes: argC (BDD14_0366, A0A4Q7YNQ8)
  N-acetyl-L-glutamate 5-semialdehyde + phosphate + NADP(+) = N-acetyl-L-glutamyl 5-phosphate + NADPH + H(+) [RHEA:21588]
Step 4 of 4: acetylornithine transaminase (EC 2.6.1.11). Genes: argD (BDD14_0364, A0A4Q7YNW3)
  N(2)-acetyl-L-ornithine + 2-oxoglutarate = N-acetyl-L-glutamate 5-semialdehyde + L-glutamate [RHEA:18049]

Sub-pathway: carbamoyl phosphate from bicarbonate
Step 1 of 1: carbamoyl-phosphate synthase (glutamine-hydrolyzing) (EC 6.3.5.5). Genes: carA (BDD14_0900, A0A4Q7YRR1)
  hydrogencarbonate + L-glutamine + 2 ATP + H2O = carbamoyl phosphate + L-glutamate + 2 ADP + phosphate + 2 H(+) [RHEA:18633]
  L-glutamine + H2O = L-glutamate + NH4(+) [RHEA:15889]
Step 1 of 1: carbamoyl-phosphate synthase (glutamine-hydrolyzing) (EC 6.3.5.5); carbamoyl-phosphate synthase (ammonia) (EC 6.3.4.16). Genes: carB (BDD14_0899, A0A4Q7YQS8)
  hydrogencarbonate + L-glutamine + 2 ATP + H2O = carbamoyl phosphate + L-glutamate + 2 ADP + phosphate + 2 H(+) [RHEA:18633]
  hydrogencarbonate + NH4(+) + 2 ATP = carbamoyl phosphate + 2 ADP + phosphate + 2 H(+) [RHEA:18029]

Sub-pathway: L-arginine from L-ornithine and carbamoyl phosphate
Step 2 of 3: argininosuccinate synthase (EC 6.3.4.5). Genes: argG (BDD14_0362, A0A4V2G417)
  L-citrulline + L-aspartate + ATP = 2-(N(omega)-L-arginino)succinate + AMP + diphosphate + H(+) [RHEA:10932]
Step 3 of 3: argininosuccinate lyase (EC 4.3.2.1). Genes: argH (BDD14_0361, A0A4Q7YQK1), argH (BDD14_3489, A0A4Q7YVX3)
  2-(N(omega)-L-arginino)succinate = fumarate + L-arginine [RHEA:24020]

Not placed at a step:
Other members. Genes: argR (BDD14_0367, A0A4Q7YQA4)
